Pathway: Pentose phosphate pathway - Manduca sexta (tobacco hornworm)
KEGG pathway msex00030
Organism: Manduca sexta (tobacco hornworm) (Eukaryotes > Animals > Insects > Lepidoptera)
The steps and any description are KEGG's general ones. This genome's genes are matched to them by orthology.
Class: Metabolism > Carbohydrate metabolism

[Pentose phosphate pathway (Pentose phosphate cycle) (module M00004, complete in this genome)]
1. beta-D-Glucose 6-phosphate => D-Glucono-1,5-lactone 6-phosphate. beta-D-Glucose 6-phosphate + NADP+ <=> D-Glucono-1,5-lactone 6-phosphate + NADPH + H+ (R02736, EC 1.1.1.363, 1.1.1.49). Catalysed by glucose-6-phosphate 1-dehydrogenase: Zw (115452307). Alternatively: beta-D-Glucose 6-phosphate + NAD+ <=> D-Glucono-1,5-lactone 6-phosphate + NADH + H+ (R10907, EC 1.1.1.363). Catalysed by glucose-6-phosphate 1-dehydrogenase: Zw.
2. D-Glucono-1,5-lactone 6-phosphate => 6-Phospho-D-gluconate. D-Glucono-1,5-lactone 6-phosphate + H2O <=> 6-Phospho-D-gluconate (R02035, EC 3.1.1.31). Catalysed by 6-phosphogluconolactonase: 6pgl (115455942).
3. 6-Phospho-D-gluconate => D-Ribulose 5-phosphate. 6-Phospho-D-gluconate + NADP+ <=> D-Ribulose 5-phosphate + CO2 + NADPH + H+ (R01528, EC 1.1.1.44). Catalysed by 6-phosphogluconate dehydrogenase: Pgd (115444850). Alternatively: 6-Phospho-D-gluconate + NAD+ <=> D-Ribulose 5-phosphate + CO2 + NADH + H+ (R10221, EC 1.1.1.343). Catalysed by 6-phosphogluconate dehydrogenase: Pgd.
4. D-Ribulose 5-phosphate <=> D-Xylulose 5-phosphate (R01529, EC 5.1.3.1). Catalysed by ribulose-phosphate 3-epimerase: Rpe (115449567).
5. From the product of step 3: D-Ribulose 5-phosphate <=> D-Ribose 5-phosphate. D-Ribose 5-phosphate <=> D-Ribulose 5-phosphate (R01056, EC 5.3.1.6). Catalysed by ribose 5-phosphate isomerase A: Rpi (115452281).
6. D-Ribose 5-phosphate + D-Xylulose 5-phosphate <=> Sedoheptulose 7-phosphate + D-Glyceraldehyde 3-phosphate. Sedoheptulose 7-phosphate + D-Glyceraldehyde 3-phosphate <=> D-Ribose 5-phosphate + D-Xylulose 5-phosphate (R01641, EC 2.2.1.1). Catalysed by transketolase: 115440964.
7. Sedoheptulose 7-phosphate + D-Glyceraldehyde 3-phosphate <=> D-Erythrose 4-phosphate + D-Fructose 6-phosphate (R08575, EC 2.2.1.2). Catalysed by transaldolase: Taldo (115448968).
8. D-Erythrose 4-phosphate + D-Xylulose 5-phosphate <=> D-Fructose 6-phosphate + D-Glyceraldehyde 3-phosphate. D-Fructose 6-phosphate + D-Glyceraldehyde 3-phosphate <=> D-Erythrose 4-phosphate + D-Xylulose 5-phosphate (R01067, EC 2.2.1.1). Catalysed by transketolase: 115440964.
9. D-Fructose 6-phosphate <=> alpha-D-Glucose 6-phosphate. alpha-D-Glucose 6-phosphate <=> D-Fructose 6-phosphate (R13199, EC 5.3.1.9). Catalysed by glucose-6-phosphate isomerase: Pgi (115450329).
10. alpha-D-Glucose 6-phosphate <=> beta-D-Glucose 6-phosphate (R02739, EC 5.3.1.9). Catalysed by glucose-6-phosphate isomerase: Pgi.

[Further reactions]
* D-Fructose 6-phosphate => D-Fructose 1,6-bisphosphate. ATP + D-Fructose 6-phosphate <=> ADP + D-Fructose 1,6-bisphosphate (R00756, EC 2.7.1.11). Catalysed by 6-phosphofructokinase 1: Pfk (115447774).
* D-Fructose 1,6-bisphosphate <=> D-Glyceraldehyde 3-phosphate. D-Fructose 1,6-bisphosphate <=> Glycerone phosphate + D-Glyceraldehyde 3-phosphate (R01068, EC 4.1.2.13). Catalysed by fructose-bisphosphate aldolase, class I: 115452350, Ald1 (115455011).
* D-Ribose 5-phosphate <=> 5-Phospho-alpha-D-ribose 1-diphosphate. ATP + D-Ribose 5-phosphate <=> AMP + 5-Phospho-alpha-D-ribose 1-diphosphate (R01049, EC 2.7.6.1). Catalysed by ribose-phosphate pyrophosphokinase: Prps (115440871), 115445373.
* D-Fructose 1,6-bisphosphate => D-Fructose 6-phosphate. D-Fructose 1,6-bisphosphate + H2O <=> D-Fructose 6-phosphate + Orthophosphate (R00762, EC 3.1.3.11). Catalysed by fructose-1,6-bisphosphatase I: fbp (115451181).
* alpha-D-Glucose 6-phosphate <=> beta-D-Fructose 6-phosphate (R02740, EC 5.3.1.9). Catalysed by glucose-6-phosphate isomerase: Pgi.
* D-Glycerate => 2-Phospho-D-glycerate. D-Glycerate + ATP <=> 2-Phospho-D-glycerate + ADP (R08572, EC 2.7.1.165). Catalysed by glycerate 2-kinase: 115450680.
* D-Glucose => D-Glucono-1,5-lactone. D-Glucose + Quinone <=> D-Glucono-1,5-lactone + Hydroquinone (R00305, EC 1.1.5.9). Catalysed by glucose 1-dehydrogenase (FAD, quinone): 115441341, Gld (115442394), 115455627, 115450805.
* D-Glucono-1,5-lactone => D-Gluconic acid. D-Glucono-1,5-lactone + H2O <=> D-Gluconic acid (R01519, EC 3.1.1.17). Catalysed by gluconolactonase: 115448247, 115448248.
* D-Ribose <=> D-Ribose 5-phosphate. ATP + D-Ribose <=> ADP + D-Ribose 5-phosphate (R01051, EC 2.7.1.15). Catalysed by ribokinase: 115442609.
* alpha-D-Ribose 1-phosphate <=> D-Ribose 5-phosphate (R01057, EC 5.4.2.2, 5.4.2.7). Catalysed by phosphoglucomutase: Pgm1 (115455393); phosphoglucomutase / phosphopentomutase: 115443048, 119188567, Pgm2a (119190448).
* Sedoheptulose => Sedoheptulose 7-phosphate. ATP + Sedoheptulose <=> ADP + Sedoheptulose 7-phosphate (R01844, EC 2.7.1.14). Catalysed by sedoheptulokinase: 115444394.
* 2-Deoxy-D-ribose 1-phosphate <=> 2-Deoxy-D-ribose 5-phosphate (R02749, EC 5.4.2.7). Catalysed by phosphoglucomutase / phosphopentomutase: 115443048, 119188567, Pgm2a.
* 2-Deoxy-D-ribose 5-phosphate <=> D-Glyceraldehyde 3-phosphate. 2-Deoxy-D-ribose 5-phosphate <=> D-Glyceraldehyde 3-phosphate + Acetaldehyde (R01066, EC 4.1.2.4). Catalysed by deoxyribose-phosphate aldolase: Dera (115442506).
* Deoxyribose <=> 2-Deoxy-D-ribose 5-phosphate. 2-Deoxy-D-ribose 5-phosphate + ADP <=> Deoxyribose + ATP (R02750, EC 2.7.1.15). Catalysed by ribokinase: 115442609.

[Modules complete in this genome]
* Pentose phosphate pathway (Pentose phosphate cycle) (M00004)
* PRPP biosynthesis, ribose-5P => PRPP (M00005)
* Pentose phosphate pathway, oxidative phase, glucose-6P => ribulose-5P (M00006)
* Pentose phosphate pathway, non-oxidative phase, fructose-6P => ribose-5P (M00007)
